A KEGG organism pathway
Organism: Pajaroellobacter abortibovis (Prokaryotes > Bacteria > Myxococcota > Pajaroellobacter)
Projected from a reference pathway through KEGG orthologs, so not all of it need apply to this organism.

Genes:
- BCY86_04960: hypothetical protein [K01897; EC 6.2.1.3]
- BCY86_06245: mevalonate kinase [K00869; EC 2.7.1.36]
- BCY86_09020: superoxide dismutase [K04564; EC 1.15.1.1]

The pathway described above: Peroxisome - Pajaroellobacter abortibovis
KEGG pathway pabo04146
Class: Cellular Processes > Transport and catabolism

Peroxisomes are essential organelles that play a key role in redox signalling and lipid homeostasis. They contribute to many crucial metabolic processes such as fatty acid oxidation, biosynthesis of ether lipids and free radical detoxification. The biogenesis of peroxisomes starts with the early peroxins PEX3, PEX16 and PEX19 and proceeds via several steps. The import of membrane proteins into peroxisomes needs PEX19 for recognition, targeting and insertion via docking at PEX3. Matrix proteins in the cytosol are recognized by peroxisomal targeting signals (PTS) and transported to the docking complex at the peroxisomal membrane. Peroxisomes' deficiencies lead to severe and often fatal inherited peroxisomal disorders (PD). PDs are usually classified in two groups. The first group is disorders of peroxisome biogenesis which include Zellweger syndrome, and the second group is single peroxisomal enzyme deficiencies.
